Tetrahydrofolate biosynthesis in Brachybacterium alimentarium

Class: Cofactor biosynthesis. Proteins placed by automatic annotation (unreviewed entries).

Sub-pathway: 2-amino-4-hydroxy-6-hydroxymethyl-7,8-dihydropteridine diphosphate from 7,8-dihydroneopterin triphosphate
Step 4 of 4: 2-amino-4-hydroxy-6-hydroxymethyldihydropteridine diphosphokinase (EC 2.7.6.3); dihydroneopterin aldolase (EC 4.1.2.25). Genes: CIK66_07915 (A0A2A3YJZ6)
  6-hydroxymethyl-7,8-dihydropterin + ATP = (7,8-dihydropterin-6-yl)methyl diphosphate + AMP + H(+) [RHEA:11412]
  7,8-dihydroneopterin = 6-hydroxymethyl-7,8-dihydropterin + glycolaldehyde [RHEA:10540]

Sub-pathway: 7,8-dihydrofolate from 2-amino-4-hydroxy-6-hydroxymethyl-7,8-dihydropteridine diphosphate and 4-aminobenzoate
Step 1 of 2: dihydropteroate synthase (EC 2.5.1.15). Genes: folP (CIK66_07910, A0A2A3YK71)
  (7,8-dihydropterin-6-yl)methyl diphosphate + 4-aminobenzoate = 7,8-dihydropteroate + diphosphate [RHEA:19949]

Sub-pathway: 5,6,7,8-tetrahydrofolate from 7,8-dihydrofolate
Step 1 of 1: dihydrofolate reductase (EC 1.5.1.3). Genes: CIK66_09490 (A0A2A3YI91)
  (6S)-5,6,7,8-tetrahydrofolate + NADP(+) = 7,8-dihydrofolate + NADPH + H(+) [RHEA:15009]

Not placed at a step:
Other members. Genes: folP (CIK66_13480, A0A2A3YGY2)
